# Fc epsilon RI signaling pathway - Leptonychotes weddellii (Weddell seal)
KEGG pathway lww04664
Organism: Leptonychotes weddellii (Weddell seal) (Eukaryotes > Animals > Mammals > Carnivora)
Projected from a reference pathway through KEGG orthologs, so not all of it need apply to this organism.
Class: Organismal Systems > Immune system

Fc epsilon RI-mediated signaling pathways in mast cells are initiated by the interaction of antigen (Ag) with IgE bound to the extracellular domain of the alpha chain of Fc epsilon RI. The activation pathways are regulated both positively and negatively by the interactions of numerous signaling molecules. Mast cells that are thus activated release preformed granules which contain biogenic amines (especially histamines) and proteoglycans (especially heparin). The activation of phospholipase A2 causes the release of membrane lipids followed by development of lipid mediators such as leukotrienes (LTC4, LTD4 and LTE4) and prostaglandins (especially PDG2). There is also secretion of cytokines, the most important of which are TNF-alpha, IL-4 and IL-5. These mediators and cytokines contribute to inflammatory responses.

[Interactions and regulation (reference wiring, genes placed by orthology)]
INPP5D inhibits Phosphatidylinositol-3,4,5-trisphosphate.
Phosphatidylinositol-3,4,5-trisphosphate binds PLCG1.
PLCG1 activates D-myo-Inositol 1,4,5-trisphosphate.
LYN activates MS4A2/115936786 [MS4A2], FCER1G, BTK and SYK by phosphorylation.
LYN inhibits FYN.
BTK activates PLCG1 by phosphorylation.
FYN activates GAB2 by phosphorylation.
GAB2 activates PIK3CB group (PIK3CB, PIK3CD, PIK3CA, PIK3R2, PIK3R3, PIK3R1).
PIK3CB group activates RAC1/RAC2/RAC3.
RAC1/RAC2/RAC3 activates MAP2K4/MAP2K7 and MAP2K3/MAP2K6.
MAP2K3/MAP2K6 activates MAPK12 group (MAPK12, MAPK11, MAPK14, MAPK13).
MAP2K4/MAP2K7 activates MAPK10/MAPK8.
SYK activates PLCG1, PIK3CB group, LCP2, VAV1/VAV2/VAV3 and LAT by phosphorylation.
SYK activates GAB2.
SYK binds FCER1G.
LCP2 activates PLCG1 and VAV1/VAV2/VAV3.
VAV1/VAV2/VAV3 activates RAC1/RAC2/RAC3.
LAT activates GRB2.
GRB2 activates SOS2/SOS1.
SOS2/SOS1 activates HRAS group (HRAS, KRAS, NRAS, 115936553 [HRAS]).
HRAS group activates RAF1.
RAF1 activates MAP2K1/MAP2K2.
MAP2K1/MAP2K2 activates MAPK1/MAPK3 by phosphorylation.
MAPK1/MAPK3 activates PLA2G4A group (PLA2G4A, PLA2G4F, PLA2G4D, PLA2G4E).
PLA2G4A group activates Arachidonate.

[Genes]
ALOX5 (102747716): arachidonate 5-lipoxygenase [K00461; EC 1.13.11.34]
PIK3CB (102738988): phosphatidylinositol 4,5-bisphosphate 3-kinase catalytic subunit beta isoform isoform X1 [K00922; EC 2.7.1.153]
PIK3CD (102743753): phosphatidylinositol 4,5-bisphosphate 3-kinase catalytic subunit delta isoform isoform X4 [K00922; EC 2.7.1.153]
PIK3CA (102749194): phosphatidylinositol 4,5-bisphosphate 3-kinase catalytic subunit alpha isoform [K00922; EC 2.7.1.153]
PLCG1 (102727444): 1-phosphatidylinositol 4,5-bisphosphate phosphodiesterase gamma-1 [K01116; EC 3.1.4.11]
PIK3R2 (102726443): phosphatidylinositol 3-kinase regulatory subunit beta [K02649]
PIK3R3 (102728383): phosphoinositide-3-kinase regulatory subunit alpha/beta/delta [K02649]
PIK3R1 (102751021): phosphatidylinositol 3-kinase regulatory subunit alpha isoform X1 [K02649]
HRAS (102735541): GTPase HRas [K02833]
115936553: GTPase HRas [K02833]
INPP5D (102740150): phosphatidylinositol 3,4,5-trisphosphate 5-phosphatase 1 [K03084; EC 3.1.3.86]
SOS2 (102741455): son of sevenless homolog 2 [K03099]
SOS1 (102745822): LOW QUALITY PROTEIN: son of sevenless homolog 1 [K03099]
TNF (102743506): tumor necrosis factor [K03156]
GRB2 (102743972): growth factor receptor-bound protein 2 [K04364]
RAF1 (102726914): RAF proto-oncogene serine/threonine-protein kinase isoform X1 [K04366; EC 2.7.11.1]
MAP2K1 (102750302): dual specificity mitogen-activated protein kinase kinase 1 [K04368; EC 2.7.12.2]
MAP2K2 (102745982): dual specificity mitogen-activated protein kinase kinase 2 [K04369; EC 2.7.12.2]
MAPK1 (102727849): mitogen-activated protein kinase 1 [K04371; EC 2.7.11.24]
MAPK3 (102730012): mitogen-activated protein kinase 3 [K04371; EC 2.7.11.24]
RAC1 (102733229): ras-related C3 botulinum toxin substrate 1 [K04392]
MAP2K4 (102737019): dual specificity mitogen-activated protein kinase kinase 4 [K04430; EC 2.7.12.2]
MAP2K7 (102744013): dual specificity mitogen-activated protein kinase kinase 7 isoform X1 [K04431; EC 2.7.12.2]
MAP2K3 (102725552): dual specificity mitogen-activated protein kinase kinase 3 [K04432; EC 2.7.12.2]
MAP2K6 (102743800): dual specificity mitogen-activated protein kinase kinase 6 isoform X2 [K04433; EC 2.7.12.2]
MAPK10 (102733548): mitogen-activated protein kinase 10 isoform X1 [K04440; EC 2.7.11.24]
MAPK8 (102739504): mitogen-activated protein kinase 8 isoform X1 [K04440; EC 2.7.11.24]
MAPK12 (102725695): mitogen-activated protein kinase 12 [K04441; EC 2.7.11.24]
MAPK11 (102738377): mitogen-activated protein kinase 11 [K04441; EC 2.7.11.24]
MAPK14 (102746987): mitogen-activated protein kinase 14 isoform X1 [K04441; EC 2.7.11.24]
MAPK13 (115942902): mitogen-activated protein kinase 13 [K04441; EC 2.7.11.24]
AKT3 (102734291): RAC-gamma serine/threonine-protein kinase isoform X1 [K04456; EC 2.7.11.1]
AKT2 (102747309): RAC-beta serine/threonine-protein kinase isoform X1 [K04456; EC 2.7.11.1]
AKT1 (102749871): RAC-alpha serine/threonine-protein kinase isoform X2 [K04456; EC 2.7.11.1]
IL3 (102725784): interleukin-3 [K04736]
CSF2 (102726081): granulocyte-macrophage colony-stimulating factor [K05427]
IL5 (102751032): interleukin-5 [K05428]
IL4 (102750729): interleukin-4 [K05430]
IL13 (102728526): interleukin 13 [K05435]
FYN (102731161): tyrosine-protein kinase Fyn [K05703; EC 2.7.10.2]
VAV1 (102727306): proto-oncogene vav [K05730]
VAV2 (102743481): guanine nucleotide exchange factor VAV2-like [K05730]
VAV3 (102750343): guanine nucleotide exchange factor VAV3 isoform X1 [K05730]
LYN (102748833): tyrosine-protein kinase Lyn [K05854; EC 2.7.10.2]
SYK (102734956): tyrosine-protein kinase SYK isoform X1 [K05855; EC 2.7.10.2]
LCP2 (102746683): lymphocyte cytosolic protein 2 [K07361]
LAT (102744833): linker for activation of T cells family member 1 [K07362]
BTK (102733386): tyrosine-protein kinase BTK [K07370; EC 2.7.10.2]
KRAS (102727145): GTPase KRas [K07827]
NRAS (102746431): GTPase NRas [K07828]
RAC2 (102731700): ras-related C3 botulinum toxin substrate 2 isoform X1 [K07860]
RAC3 (102746808): ras-related C3 botulinum toxin substrate 3 [K07861]
FCER1G (102733507): high affinity immunoglobulin epsilon receptor subunit gamma [K07983]
FCER1A (102744046): high affinity immunoglobulin epsilon receptor subunit alpha [K08089]
MS4A2 (102727863): high affinity immunoglobulin epsilon receptor subunit beta [K08090]
115936786: high affinity immunoglobulin epsilon receptor subunit beta [K08090]
GAB2 (102746148): GRB2-associated-binding protein 2 [K08091]
PLA2G4A (102726466): cytosolic phospholipase A2 [K16342; EC 3.1.1.4]
PLA2G4F (102747850): cytosolic phospholipase A2 zeta [K16342; EC 3.1.1.4]
PLA2G4D (102748150): cytosolic phospholipase A2 delta [K16342; EC 3.1.1.4]
PLA2G4E (102748440): cytosolic phospholipase A2 epsilon [K16342; EC 3.1.1.4]
ALOX5AP (102728984): arachidonate 5-lipoxygenase-activating protein [K20735]
